Cysteine Metabolism in Propionibacterium cyclohexanicum DSM 16859
Subsystem of EMBL GEMs Propionibacterium cyclohexanicum DSM 16859, a genome-scale metabolic model of Propionibacterium cyclohexanicum DSM 16859. It holds 10 reactions and 12 genes.
The model file names no subsystems; reactions are grouped by the subsystem or pathway that their identifiers have in BiGG, VMH, KEGG or MetaCyc, so a group may be only a fragment of its pathway.

1. Alanyl aminopeptidase (cys-gly) (AMPTASECG), EC 3.4.13.18
   Cys-Gly + H2O => L-Cysteine + Glycine  (cytosol)
   Genes: WP_091969544.1

2. Cysteine synthase  Thiosulfate (AHSERL4), EC 2.5.1.47, 2.5.1.49, 4.2.99.8
   O-Acetyl-L-serine + Reduced thioredoxin + Thiosulfate <=> Acetate + L-Cysteine + H+ + Sulfite + Oxidized thioredoxin  (cytosol)
   Genes: WP_091968512.1

3. Sulfate adenyltransferase (SADT2), EC 2.7.7.4
   ATP + GTP + H2O + Sulfate => Adenosine 5'-phosphosulfate + GDP + Phosphate + Diphosphate  (cytosol)
   Genes: WP_091969242.1 or (WP_091969753.1 and WP_091969755.1)

4. Adenylyl-sulfate kinase (ADSK), EC 2.7.1.25
   Adenosine 5'-phosphosulfate + ATP => ADP + H+ + 3'-Phosphoadenylyl sulfate  (cytosol)
   Genes: WP_091971209.1 or (WP_091969753.1 and WP_091969755.1)

5. Phosphoadenylyl-sulfate reductase (thioredoxin) (PAPSR), EC 1.8.4.8
   3'-Phosphoadenylyl sulfate + Reduced thioredoxin => 2 H+ + Adenosine 3',5'-bisphosphate + Sulfite + Oxidized thioredoxin  (cytosol)
   Genes: WP_091969756.1 or WP_091970184.1 or WP_091971052.1

6. 3',5'-bisphosphate nucleotidase (BPNT), EC 3.1.3.7
   H2O + Adenosine 3',5'-bisphosphate => AMP + Phosphate  (cytosol)

7. Serine O-acetyltransferase (SERAT), EC 2.3.1.30
   Acetyl-CoA + L-Serine <=> O-Acetyl-L-serine + CoA  (cytosol)
   Genes: WP_091969702.1 or WP_091970304.1

8. Cysteine synthase (CYSS), EC 2.5.1.65
   O-Acetyl-L-serine + Hydrogen sulfide => Acetate + L-Cysteine + H+  (cytosol)
   Genes: WP_091968512.1

9. Cysteine synthase (CYSS_2), EC 2.5.1.47, 2.5.1.65
   O-Acetyl-L-serine + Hydrogen sulfide => Acetate + L-Cysteine  (cytosol)
   Genes: WP_091968512.1

10. O-acetyl-L-serine sulfhydrylase (SLCYSS), EC 2.5.1.47
   O-Acetyl-L-serine + Thiosulfate => Acetate + S-Sulfo-L-cysteine  (cytosol)
   Genes: WP_091968178.1 or WP_091968512.1